# Methane metabolism - Hyphococcus flavus
KEGG pathway hfl00680
Organism: Hyphococcus flavus (Prokaryotes > Bacteria > Alphaproteobacteria > Hyphococcus)
Projected from a reference pathway through KEGG orthologs, so not all of it need apply to this organism.
Class: Metabolism > Energy metabolism

Methane is metabolized principally by methanotrophs and methanogens in the global carbon cycle. Methanotrophs consume methane as the only source of carbon, while methanogens produce methane as a metabolic byproduct. Methylotrophs, which are microorganisms that can obtain energy for growth by oxidizing one-carbon compounds, such as methanol and methane, are situated between methanotrophs and methanogens. Methanogens can obtain energy for growth by converting a limited number of substrates to methane under anaerobic conditions. Three types of methanogenic pathways are known: CO2 to methane, methanol to methane, and acetate to methane. Methanogens use 2-mercaptoethanesulfonate (CoM; coenzyme M) as the terminal methyl carrier in methanogenesis and have four enzymes for CoM biosynthesis. Coenzyme B-Coenzyme M heterodisulfide reductase (Hdr), requiring for the final reaction steps of methanogenic pathway, is divided into two types: cytoplasmic HdrABC in most methanogens and membrane-bound HdrED in Methanosarcina species. In methanotrophs and methyltrophs methane is oxidized to form formaldehyde, which is at the diverging point for further oxidation to CO2 for energy source and assimilation for biosynthesis. There are three pathways that convert formaldehyde to C2 or C3 compounds: serine pathway, ribulose monophosphate pathway, and xylulose monophosphate pathway. The first two pathways are found in prokaryotes and the third is found in yeast. As a special case of methylotrophs, various amines can be used as carbon sources in trimethylamine metabolism.

## Serine biosynthesis, glycerate-3P => serine (module M00020, complete in this genome)
Step 1: 3-Phospho-D-glycerate => 3-Phosphonooxypyruvate. 3-Phospho-D-glycerate + NAD+ <=> 3-Phosphonooxypyruvate + NADH + H+ (R01513, EC 1.1.1.95). Catalysed by D-3-phosphoglycerate dehydrogenase / 2-oxoglutarate reductase: serA (PUV54_04080).
Step 2: 3-Phosphonooxypyruvate => O-Phospho-L-serine. O-Phospho-L-serine + 2-Oxoglutarate <=> 3-Phosphonooxypyruvate + L-Glutamate (R04173, EC 2.6.1.52). Catalysed by phosphoserine aminotransferase: PUV54_04085.
Step 3: O-Phospho-L-serine => L-Serine. O-Phospho-L-serine + H2O <=> L-Serine + Orthophosphate (R00582, EC 3.1.3.3). Catalysed by phosphoserine phosphatase: serB (PUV54_02500).

## Further reactions
  Glycine => L-Serine. 5,10-Methylenetetrahydrofolate + Glycine + H2O <=> Tetrahydrofolate + L-Serine (R00945, EC 2.1.2.1). Catalysed by glycine hydroxymethyltransferase: PUV54_11830.
  2-Phospho-D-glycerate <=> Phosphoenolpyruvate. 2-Phospho-D-glycerate <=> Phosphoenolpyruvate + H2O (R00658, EC 4.2.1.11). Catalysed by enolase 1/2/3: eno (PUV54_15620).
  Oxaloacetate => (S)-Malate. (S)-Malate + NAD+ <=> Oxaloacetate + NADH + H+ (R00342, EC 1.1.1.37). Catalysed by malate dehydrogenase: mdh (PUV54_07210).
  Acetate <=> Acetyl-CoA. ATP + Acetate + CoA <=> AMP + Diphosphate + Acetyl-CoA (R00235, EC 6.2.1.1). Catalysed by acetyl-CoA synthetase: acs (PUV54_15570).
  (2R)-3-Sulfolactate => 3-Sulfopyruvate. (2R)-3-Sulfolactate + NAD+ <=> 3-Sulfopyruvate + NADH + H+ (R07136, EC 1.1.1.37). Catalysed by malate dehydrogenase: mdh.
  Glycerone phosphate <=> D-Fructose 1,6-bisphosphate. D-Fructose 1,6-bisphosphate <=> Glycerone phosphate + D-Glyceraldehyde 3-phosphate (R01068, EC 4.1.2.13). Catalysed by fructose-bisphosphate aldolase, class I: PUV54_04240.
  D-Fructose 1,6-bisphosphate => D-Fructose 6-phosphate. D-Fructose 1,6-bisphosphate + H2O <=> D-Fructose 6-phosphate + Orthophosphate (R00762, EC 3.1.3.11). Catalysed by fructose-1,6-bisphosphatase II / sedoheptulose-1,7-bisphosphatase: glpX (PUV54_14435).
  D-Fructose 6-phosphate => D-Fructose 1,6-bisphosphate. ATP + D-Fructose 6-phosphate <=> ADP + D-Fructose 1,6-bisphosphate (R00756, EC 2.7.1.11). Catalysed by 6-phosphofructokinase 2: PUV54_12730.
  L-Serine => 5,10-Methylenetetrahydromethanopterin. L-Serine + 5,6,7,8-Tetrahydromethanopterin <=> 5,10-Methylenetetrahydromethanopterin + Glycine + H2O (R09099, EC 2.1.2.1). Catalysed by glycine hydroxymethyltransferase: PUV54_11830.
  2-Phospho-D-glycerate <=> 3-Phospho-D-glycerate (R01518, EC 5.4.2.11). Catalysed by 2,3-bisphosphoglycerate-dependent phosphoglycerate mutase: gpmA (PUV54_04270).
  Formate => CO2. Formate + NAD+ <=> H+ + CO2 + NADH (R00519, EC 1.17.1.9). Catalysed by formate dehydrogenase major subunit: fdhF (PUV54_15465); formate dehydrogenase iron-sulfur subunit: PUV54_15470; formate dehydrogenase subunit gamma: PUV54_15475.
  S-(Hydroxymethyl)glutathione => S-Formylglutathione. S-(Hydroxymethyl)glutathione + NAD+ <=> S-Formylglutathione + NADH + H+ (R06983, EC 1.1.1.284). Catalysed by S-(hydroxymethyl)glutathione dehydrogenase / alcohol dehydrogenase: PUV54_15500.
  S-Formylglutathione => Formate. S-Formylglutathione + H2O <=> Formate + Glutathione (R00527, EC 3.1.2.12). Catalysed by S-formylglutathione hydrolase: fghA (PUV54_15480).

## Compounds on the reference map, across all species
CO2; Pyruvate; Acetyl-CoA; Acetate; Oxaloacetate; Glycine; Glyoxylate; Formate; L-Serine; Formaldehyde; Phosphoenolpyruvate; L-Tyrosine; D-Fructose 6-phosphate; Tetrahydrofolate; Glycerone phosphate; D-Glyceraldehyde 3-phosphate; Methanol; 5,10-Methylenetetrahydrofolate; (S)-Malate; Hydroxypyruvate; Glycerone; 3-Phospho-D-glycerate; D-Ribulose 5-phosphate; Methylamine; Acetyl phosphate; D-Xylulose 5-phosphate; CO; D-Glycerate; 2-Oxoadipate; D-Fructose 1,6-bisphosphate; Tyramine; Dimethylamine; Trimethylamine; Sulfoacetaldehyde; 2-Phospho-D-glycerate; Methanofuran; Coenzyme F420; Formylmethanofuran; O-Phospho-L-serine; S-Formylglutathione; N-Methyl-L-glutamate; Reduced coenzyme F420; Trimethylamine N-oxide; 5,6,7,8-Tetrahydromethanopterin; 5-Formyl-5,6,7,8-tetrahydromethanopterin; Methane; 3-Phosphonooxypyruvate; Coenzyme M; 2-(Methylthio)ethanesulfonate; 5,10-Methenyltetrahydromethanopterin; L-Malyl-CoA; 5,10-Methylenetetrahydromethanopterin; 5-Methyl-5,6,7,8-tetrahydromethanopterin; Coenzyme B; 5-Amino-6-(1-D-ribitylamino)uracil; Coenzyme M 7-mercaptoheptanoylthreonine-phosphate heterodisulfide; 3-Sulfopyruvate; D-arabino-Hex-3-ulose 6-phosphate; (2R)-O-Phospho-3-sulfolactate; (2R)-3-Sulfolactate; S-(Hydroxymethyl)glutathione; (R)-(Homo)2-citrate; 2-Oxopimelate; 2-Oxosuberate; 7-Oxoheptanoic acid; 7-Mercaptoheptanoic acid; 7-Mercaptoheptanoylthreonine; (-)-threo-Iso(homo)2-citrate; (R)-(Homo)3-citrate; (-)-threo-Iso(homo)3-citrate; 5-Methyl-H4SPT; Tetrahydrosarcinapterin; Coenzyme F420-3; Coenzyme F420-1; Coenzyme F420-0; 7,8-Didemethyl-8-hydroxy-5-deazariboflavin; (2S)-Lactyl-2-diphospho-5'-guanosine; (2S)-2-Phospholactate; cis-(Homo)2-aconitate; cis-(Homo)3-aconitate; gamma-Glutamyltyramine; (5-Formylfuran-3-yl)methyl phosphate; [5-(Aminomethyl)furan-3-yl]methyl phosphate; [5-(Aminomethyl)furan-3-yl]methyl diphosphate; (4-{4-[2-(gamma-L-Glutamylamino)ethyl]phenoxymethyl}furan-2-yl)methanamine; 5-Amino-5-(4-hydroxybenzyl)-6-(D-ribitylimino)-5,6-dihydrouracil; Dehydro coenzyme F420-0; Enolpyruvoyl-2-diphospho-5'-guanosine

## Modules complete in this genome
  Serine biosynthesis, glycerate-3P => serine (M00020)

## Related pathways
  Glycolysis / Gluconeogenesis; Pentose phosphate pathway; Glycine, serine and threonine metabolism; Lysine biosynthesis; Glyoxylate and dicarboxylate metabolism; Other carbon fixation pathways; Riboflavin metabolism; Folate biosynthesis; Nitrogen metabolism; Sulfur metabolism
